Carbohydrate-active enzymes of one genome, by CAZy family (locus or protein name [GenBank protein]).
Glycoside Hydrolases (GH) in 51 proteins; GlycosylTransferases (GT) in 79 proteins; Polysaccharide Lyases (PL) in 1 proteins; Carbohydrate Esterases (CE) in 9 proteins; Carbohydrate-Binding Modules (CBM) in 6 proteins

GH1 (2): R3F75_15900 [WRI92326.1]; R3F75_06730 [WRI90612.1]
GH3 (2): R3F75_24315 (NagZ) [WRI93892.1]; R3F75_07735 [WRI90798.1]
GH5 (1): R3F75_32020 [WRI86577.1]
GH10 (1): R3F75_39685 [WRI87985.1]
GH12 (3): R3F75_26040 [WRI85451.1]; R3F75_40950 [WRI88203.1]; R3F75_42535 [WRI88448.1]
GH13 (4): R3F75_12060 (TreS) [WRI91603.1]; R3F75_12065 [WRI91604.1]; R3F75_12040 (TreY) [WRI91599.1]; R3F75_02860 [WRI89921.1]
GH15 (3): R3F75_47335 (fragment) [WRI94510.1]; R3F75_12075 [WRI91606.1]; R3F75_47340 (fragment) [WRI89320.1]
GH16 (1): R3F75_06725 [WRI90611.1]
GH17 (1): R3F75_24870 [WRI93997.1]
GH17+GT2 (1): R3F75_24860 [WRI93995.1]
GH23 (9): R3F75_16580 [WRI92448.1]; R3F75_46260 [WRI89118.1]; R3F75_35235 [WRI87182.1]; R3F75_20570 [WRI93191.1]; R3F75_12655 [WRI91718.1]; R3F75_22340 [WRI93528.1]; R3F75_24210 [WRI93874.1]; R3F75_22715 [WRI93598.1]; R3F75_05810 [WRI90469.1]
GH28 (1): R3F75_40800 [WRI88180.1]
GH33 (1): R3F75_35320 [WRI87197.1]
GH39 (1): R3F75_38875 [WRI87834.1]
GH77 (1): R3F75_12070 (MalQ) [WRI91605.1]
GH79 (1): R3F75_11835 [WRI91559.1]
GH88 (1): R3F75_41335 [WRI88259.1]
GH102 (1): R3F75_01380 [WRI89641.1]
GH103 (7): R3F75_24500 [WRI93925.1]; R3F75_27135 [WRI85653.1]; R3F75_29860 [WRI86166.1]; R3F75_09165 [WRI91069.1]; R3F75_43165 [WRI88553.1]; R3F75_12480 [WRI91683.1]; R3F75_38510 [WRI87766.1]
GH130 (1): R3F75_10835 [WRI91380.1]
GH172 (1): R3F75_29880 [WRI86170.1]
GH176 (1): R3F75_34965 [WRI87135.1]
GH186 (1): R3F75_19250 [WRI94297.1]
GHnc (2): R3F75_11505 [WRI91499.1]; R3F75_10665 [WRI91348.1]
GT1 (3): R3F75_32430 (fragment) [WRI86659.1]; R3F75_35400 [WRI87212.1]; R3F75_37550 [WRI87592.1]
GT2 (17): R3F75_49355 [WRI94681.1]; R3F75_07950 [WRI94195.1]; R3F75_38505 [WRI94445.1]; R3F75_26380 [WRI85511.1]; R3F75_00935 [WRI85228.1]; R3F75_00930 [WRI85227.1]; R3F75_03265 [WRI89998.1]; R3F75_40695 (NodC) [WRI88161.1]; R3F75_19890 [WRI93061.1]; R3F75_31550 [WRI86488.1]; R3F75_19255 (MdoH) [WRI92949.1]; R3F75_35525 [WRI87234.1]; R3F75_07945 [WRI90840.1]; R3F75_16930 [WRI92512.1]; R3F75_18255 [WRI92764.1]; R3F75_08175 [WRI90883.1]; R3F75_38435 [WRI87752.1]
GT4 (28): R3F75_38880 [WRI94450.1]; R3F75_17280 [WRI94281.1]; R3F75_27475 [WRI85718.1]; R3F75_01015 [WRI85240.1]; R3F75_00990 [WRI85235.1]; R3F75_26025 [WRI85448.1]; R3F75_00945 [WRI85230.1]; R3F75_26155 [WRI85472.1]; R3F75_26030 (fragment) [WRI85449.1]; R3F75_27485 [WRI85720.1]; R3F75_10830 [WRI91379.1]; R3F75_16995 [WRI92525.1]; R3F75_14210 [WRI92014.1]; R3F75_17240 [WRI92572.1]; R3F75_32045 [WRI86582.1]; R3F75_16890 [WRI92505.1]; R3F75_13140 [WRI91814.1]; R3F75_34975 [WRI87137.1]; R3F75_38855 [WRI87830.1]; R3F75_31620 [WRI86502.1]; R3F75_38850 [WRI87829.1]; R3F75_19600 [WRI93008.1]; R3F75_38895 [WRI87837.1]; R3F75_23085 [WRI93669.1]; R3F75_38885 [WRI87835.1]; R3F75_16965 [WRI92519.1]; R3F75_36785 [WRI87461.1]; R3F75_17405 [WRI92603.1]
GT4+GT2 (1): R3F75_00885 [WRI85218.1]
GT5 (2): R3F75_14110 (GlgA) [WRI91994.1]; R3F75_34845 (GlgA) [WRI87113.1]
GT9 (1): R3F75_17255 (WaaF) [WRI92575.1]
GT19 (1): R3F75_23815 (LpxB) [WRI93801.1]
GT20 (3): R3F75_49670 [WRI94595.1]; R3F75_47420 [WRI89332.1]; R3F75_11025 [WRI91413.1]
GT23 (1): R3F75_40665 [WRI88156.1]
GT26 (2): R3F75_26020 [WRI85447.1]; R3F75_07930 [WRI90837.1]
GT28 (1): R3F75_13315 (MurG) [WRI91846.1]
GT30 (1): R3F75_08245 [WRI90897.1]
GT32 (1): R3F75_48325 [WRI89503.1]
GT35 (1): R3F75_45110 [WRI88928.1]
GT39 (1): R3F75_38675 [WRI87798.1]
GT51 (5): R3F75_27525 [WRI85728.1]; R3F75_26395 (PbpC) [WRI85514.1]; R3F75_33185 [WRI86798.1]; R3F75_02910 [WRI89929.1]; R3F75_03100 (MtgA) [WRI89965.1]
GT119 (1): R3F75_13310 (FtsW) [WRI91845.1]
GT121 (4): R3F75_17270 [WRI94280.1]; R3F75_27490 [WRI85721.1]; R3F75_26000 [WRI85443.1]; R3F75_13225 [WRI91829.1]
GTnc (3): R3F75_38140 [WRI87697.1]; R3F75_03285 [WRI90002.1]; R3F75_33375 (fragment) [WRI86835.1]
PL12 (1): R3F75_16990 [WRI92524.1]
CE4 (6): R3F75_28240 [WRI85857.1]; R3F75_46195 (fragment) [WRI89106.1]; R3F75_40700 (NodB) [WRI88162.1]; R3F75_15990 (PuuE) [WRI92344.1]; R3F75_48655 [WRI89566.1]; R3F75_22170 [WRI93495.1]
CE8 (1): R3F75_40795 [WRI88179.1]
CE9 (1): R3F75_14435 [WRI92057.1]
CE11 (1): R3F75_13350 (LpxC) [WRI91853.1]
CBM48+GH13 (3): R3F75_12050 (GlgX) [WRI91601.1]; R3F75_12055 (GlgB) [WRI91602.1]; R3F75_12045 (TreZ) [WRI91600.1]
CBM50 (1): R3F75_47580 [WRI89361.1]
CBM50+CBM50 (1): R3F75_24370 [WRI93903.1]
CBMnc (1): R3F75_08040 [WRI90856.1]

Together, these records describe Bradyrhizobium japonicum CNPSo 34.